Organism: Thermocatellispora tengchongensis. Proteins placed by automatic annotation (unreviewed entries).

Sub-pathway: S-adenosyl-L-methionine from L-methionine
Step 1 of 1: methionine adenosyltransferase (EC 2.5.1.6). Genes: metK (HNP84_001377, A0A840NSL0)
  L-methionine + ATP + H2O = S-adenosyl-L-methionine + phosphate + diphosphate [RHEA:21080]

Pathway: S-adenosyl-L-methionine biosynthesis (amino-acid biosynthesis) in Thermocatellispora tengchongensis.
